# Arhgef26
Organism: Rattus norvegicus (translated from human by orthology)
Identifier: D4A1D2

Regulation collected from pathway and interaction resources:
- A0A0G2JSI8 regulates transcription of Arhgef26 [HTRIdb; PMID 20610535]
- Foxp3 regulates transcription of Arhgef26 [HTRIdb; PMID 20554955]